Ergot alkaloid biosynthesis in Armillaria ostoyae

Class: Alkaloid biosynthesis. Proteins placed by automatic annotation (unreviewed entries).

Other members. Genes: ARMOST_10785 (A0A284RFB2), ARMOST_14522 (A0A284RQR6), ARMOST_19348 (A0A284S4A5)
